MapMan bin: Multi-process regulation > phosphatidylinositol and inositol phosphate system > biosynthesis > inositol phosphate kinase activities
Species: Arabidopsis thaliana
Database: MapMan bin assignment (PLAZA 5.0)
Identifier: 27.5.1.5
Parent bin: Multi-process regulation > phosphatidylinositol and inositol phosphate system > biosynthesis
Child terms with annotated genes: Multi-process regulation > phosphatidylinositol and inositol phosphate system > biosynthesis > inositol phosphate kinase activities > inositol pentakisphosphate kinase (IPK1) (6); Multi-process regulation > phosphatidylinositol and inositol phosphate system > biosynthesis > inositol phosphate kinase activities > inositol polyphosphate multikinase (IPK2) (2); Multi-process regulation > phosphatidylinositol and inositol phosphate system > biosynthesis > inositol phosphate kinase activities > inositol polyphosphate kinase (ITPK) (3); Multi-process regulation > phosphatidylinositol and inositol phosphate system > biosynthesis > inositol phosphate kinase activities > inositol trisphosphate kinase (ITPK4) (1); Multi-process regulation > phosphatidylinositol and inositol phosphate system > biosynthesis > inositol phosphate kinase activities > bifunctional inositol pyrophosphate kinase and phosphatase (VIP) (2)

Multi-process regulation > phosphatidylinositol and inositol phosphate system > biosynthesis > inositol phosphate kinase activities > inositol pentakisphosphate kinase (IPK1) (6):
AT1G22100 AT1G58643 AT1G58936 AT1G59171 AT1G59312 IPK1

Multi-process regulation > phosphatidylinositol and inositol phosphate system > biosynthesis > inositol phosphate kinase activities > inositol polyphosphate multikinase (IPK2) (2):
- IPK2BETA (inositol polyphosphate kinase 2 beta)
- IPK2a (inositol polyphosphate kinase 2 alpha)

Multi-process regulation > phosphatidylinositol and inositol phosphate system > biosynthesis > inositol phosphate kinase activities > inositol polyphosphate kinase (ITPK) (3):
AT4G33770, AT4G08170, ITPK1

Multi-process regulation > phosphatidylinositol and inositol phosphate system > biosynthesis > inositol phosphate kinase activities > inositol trisphosphate kinase (ITPK4) (1):
ITPK4

Multi-process regulation > phosphatidylinositol and inositol phosphate system > biosynthesis > inositol phosphate kinase activities > bifunctional inositol pyrophosphate kinase and phosphatase (VIP) (2):
- AT3G01310 (Phosphoglycerate mutase-like family protein)
- AT5G15070 (Phosphoglycerate mutase-like family protein)
